Organism: Qipengyuania flava. Proteins placed by automatic annotation (unreviewed entries).

Sub-pathway: acetoacetate and fumarate from L-phenylalanine
Step 1 of 6: phenylalanine 4-monooxygenase (EC 1.14.16.1). Genes: phhA (EKJ_05270, A0A3T1CFD0)
  (6R)-L-erythro-5,6,7,8-tetrahydrobiopterin + L-phenylalanine + O2 = (4aS,6R)-4a-hydroxy-L-erythro-5,6,7,8-tetrahydrobiopterin + L-tyrosine [RHEA:20273]

Pathway: L-phenylalanine degradation (amino-acid degradation) in Qipengyuania flava.
